EDNRB
Organism: Macaca mulatta

Ligands in cell-cell communication lists:
1. EDN1: listed by ConnectomeDB2025; inferred from the human pair; PMID 12972292, 1713452, 2175397, 7524189
2. EDN2: listed by ConnectomeDB2025; inferred from the human pair; PMID 2175397
3. EDN3: listed by ConnectomeDB2025; inferred from the human pair; PMID 11982704, 1713452, 2175397, 7524189, 8001160, 8086489, 8904635